Prephenate biosynthesis in Caenimonas sedimenti

Class: Metabolic intermediate biosynthesis. Proteins placed by automatic annotation (unreviewed entries).

Sub-pathway: prephenate from chorismate
Step 1 of 1: chorismate mutase (EC 5.4.99.5); prephenate dehydratase (EC 4.2.1.51). Genes: pheA (FN976_04815, A0A562ZU89)
  chorismate = prephenate [RHEA:13897]
  prephenate + H(+) = 3-phenylpyruvate + CO2 + H2O [RHEA:21648]
